Organism: Acidiplasma sp., genome GCF_031201125.1 (Thermoplasmatota); 3 of 4 orthologous groups of one pathway present.

- SerA, Phosphoglycerate dehydrogenase (COG0111; EC 1.1.1.95): RE470_RS06360 (WP_048101858.1, 300 aa), RE470_RS08660 (WP_052656669.1, 297 aa)
  (2R)-3-phosphoglycerate + NAD(+) = 3-phosphooxypyruvate + NADH + H(+)
- SerB, Phosphoserine phosphatase (COG0560; EC 3.1.3.3): RE470_RS00120 (WP_052656684.1, 210 aa), RE470_RS02145 (WP_156150353.1, 207 aa), RE470_RS08030 (WP_048101478.1, 223 aa)
  (1) O-phospho-L-serine + H2O = L-serine + phosphate. (2) O-phospho-D-serine + H2O = D-serine + phosphate
- GlyA, Glycine/serine hydroxymethyltransferase (COG0112; EC 2.1.2.1): RE470_RS01450 (WP_048102316.1, 384 aa), RE470_RS05440 (WP_048102025.1, 433 aa)
  (6R)-5,10-methylene-5,6,7,8-tetrahydrofolate + glycine + H2O = (6S)-5,6,7,8-tetrahydrofolate + L-serine
Not found in this genome: SerC (COG1932)

Pathway or system: Serine biosynthesis.
